Pentose phosphate pathway in Brucella pseudogrignonensis

Class: Carbohydrate degradation. Proteins placed by automatic annotation (unreviewed entries).

Sub-pathway: D-ribose 5-phosphate from D-ribulose 5-phosphate (non-oxidative stage)
Step 1 of 1: ribose-5-phosphate isomerase (EC 5.3.1.6). Genes: rpiA (CEV34_2984, A0A1A9FJF8)
  aldehydo-D-ribose 5-phosphate = D-ribulose 5-phosphate [RHEA:14657]

Sub-pathway: D-glyceraldehyde 3-phosphate and beta-D-fructose 6-phosphate from D-ribose 5-phosphate and D-xylulose 5-phosphate (non-oxidative stage)
Step 2 of 3: transaldolase (EC 2.2.1.2). Genes: fsa (CEV34_1041, A0A1A9FNK3), tal (CEV34_0028, A0A256GW54)
  D-sedoheptulose 7-phosphate + D-glyceraldehyde 3-phosphate = D-erythrose 4-phosphate + beta-D-fructose 6-phosphate [RHEA:17053]

Sub-pathway: D-ribulose 5-phosphate from D-glucose 6-phosphate (oxidative stage)
Step 1 of 3: glucose-6-phosphate dehydrogenase (NADP(+)) (EC 1.1.1.49); glucose-6-phosphate dehydrogenase [NAD(P)(+)] (EC 1.1.1.363). Genes: zwf (CEV34_4579, A0A256G540), zwf (CEV34_0030, A0A256GUZ3)
  D-glucose 6-phosphate + NADP(+) = 6-phospho-D-glucono-1,5-lactone + NADPH + H(+) [RHEA:15841]
Step 2 of 3: 6-phosphogluconolactonase (EC 3.1.1.31). Genes: pgl (CEV34_4577, A0A1A9FQ21)
  6-phospho-D-glucono-1,5-lactone + H2O = 6-phospho-D-gluconate + H(+) [RHEA:12556]
Step 3 of 3: phosphogluconate dehydrogenase (NADP(+)-dependent, decarboxylating) (EC 1.1.1.44). Genes: CEV34_2421 (A0A256GGA3), CEV34_0029 (A0A256GWP7)
  6-phospho-D-gluconate + NADP(+) = D-ribulose 5-phosphate + CO2 + NADPH [RHEA:10116]
